ω- hydroxylation of laurate

Organism: Vitis vinifera
Source: GrapeCyc enzyme list, placed on PMN pathways by enzyme name (computationally predicted pathway/genome database)

Steps:
1. laurate + NADH + dioxygen + H+ => 12-hydroxylaurate + NAD+ + H2O (EC 1.14.13; RXN-11336)
   no enzyme is linked to this step in the database
2. laurate + NADPH + dioxygen + H+ => 11-hydroxydodecanoate + NADP+ + H2O (EC 1.14.13; RXN-11340)
   enzyme: laurate 11-monooxygenase, encoded by Vitvi08g01528, Vitvi08g01529, Vitvi08g01531, Vitvi08g01534, Vitvi08g01535, Vitvi08g02277, Vitvi08g02280, Vitvi08g04329, Vitvi08g04330, Vitvi08g04331

Genes (10): Vitvi08g01528, Vitvi08g01529, Vitvi08g01531, Vitvi08g01534, Vitvi08g01535, Vitvi08g02277, Vitvi08g02280, Vitvi08g04329, Vitvi08g04330, Vitvi08g04331

Identifier: PWY-6468
Pathway class: Unusual Fatty Acid Biosynthesis
Evidence in the reference record: computational

Summary (from the reference record of this pathway):
Omega fatty acids are hypothesized to play a role in cell signaling processes. They also present an alternate route for fatty acid metabolism. Mammalian omega hydroxylases such as the ones in rat and humans have shown to be responsible for the metabolism of arachidonic acid to its omega hydroxy derivatives reviewed here [PMID 11513330]. Fatty acid monooxygenases found in tubers were speculated to play a part in plant defense, as they form suberin. Their role in suberization during wound healing in tubers was demonstrated in studies conducted in 1978 [PMID 16662431], [PMID 710415]. Subsequently omega fatty acid hydroxylases have been demonstrated to play a role in plant defense in the model plant Arabidopsis [PMID 17868380]. Vicia sativa seedlings hydroxylate ω-1 laurate exclusively at the methyl terminus, and this has helped in the development of an experimental system to study the stereochemistry and regioselectivity of fatty acid hydroxylases. A single cytochrome P-450 isoenzyme from Vicia sativa microsomes are able to ω-hydroxylaurate and in-chain unsaturated analogs, and to epoxygenate 11-dodecenoic acid [PMID 1543735]. 11-Dodecynoic acid is a potent and specific inactivator of Vicia sativa [PMID 3341756] and Helianthus tuberosus lauric ω-hydroxylases [PMID 6742847].
